CDP-diacylglycerol biosynthesis in Staphylococcus saccharolyticus

Class: Phospholipid metabolism. Proteins placed by automatic annotation (unreviewed entries).

Sub-pathway: CDP-diacylglycerol from sn-glycerol 3-phosphate
Step 3 of 3: phosphatidate cytidylyltransferase (EC 2.7.7.41). Genes: cdsA (NCTC11807_01795, A0A380H4X0)
  a 1,2-diacyl-sn-glycero-3-phosphate + CTP + H(+) = a CDP-1,2-diacyl-sn-glycerol + diphosphate [RHEA:16229]
